Glycine, serine and threonine metabolism in Serratia sp. AS12
Subsystem of Path2Models BMID000000141350, a genome-scale metabolic model of Serratia sp. AS12. It holds 42 reactions and 89 genes.
The model assigns no subsystems; reactions are grouped by the KEGG pathway of their KEGG reaction, so a group may be only a fragment of its pathway. Arrows are two-way because the pipeline did not curate directions.

reaction | equation | compartment | EC | gene rule | PMID
MNXR30981_i: L-2,4-diaminobutyrate:2-oxoglutarate 4-aminotransferase | 2-oxoglutarate + L-2,4-diazaniumylbutyrate <-> L-aspartate 4-semialdehyde + L-glutamate | intracellular | 2.6.1.-, 2.6.1.76 | SerAS12_2399 or MetaCyc_GH4I_2464_MONOMER | -
MNXR832_i: L-Aspartate-4-semialdehyde:NADP+ oxidoreductase (phosphorylating) | H(+) + 4-phosphonato-L-aspartic acid(2-) + NADPH <-> L-aspartate 4-semialdehyde + NADP(+) + phosphate | intracellular | 1.2.1.11 | SerAS12_4741 or MetaCyc_GH4I_3609_MONOMER or MetaCyc_GH4I_4844_MONOMER | -
MNXR3044_i: L-Homoserine:NAD+ oxidoreductase | H(+) + NADH(2-) + L-aspartate 4-semialdehyde <-> L-homoserine zwitterion + NAD(+) | intracellular | 1.1.1.3 | SerAS12_0623 or SerAS12_4882 | -
MNXR3047_i: ATP:L-homoserine O-phosphotransferase | H(+) + O-phosphonato-L-homoserine(2-) + ADP <-> ATP + L-homoserine zwitterion | intracellular | 2.7.1.39 | SerAS12_0624 or MetaCyc_GH4I_654_MONOMER | -
MNXR3045_i: L-homoserine:NADP+ oxidoreductase | H(+) + L-aspartate 4-semialdehyde + NADPH <-> L-homoserine zwitterion + NADP(+) | intracellular | 1.1.1.3 | SerAS12_0623 or SerAS12_4882 or MetaCyc_GH4I_4992_MONOMER | -
MNXR947_i: p-Cumic alcohol:NADP+ oxidoreductase | H2O + betaine aldehyde + NADP(+) <-> 2 H(+) + betaine + NADPH | intracellular | 1.2.1.8 | SerAS12_1485 | -
MNXR946_i: p-cumic alcohol:NAD+ oxidoreductase | H2O + betaine aldehyde + NAD(+) <-> 2 H(+) + NADH(2-) + betaine | intracellular | 1.2.1.3, 1.2.1.8 | SerAS12_1485 or MetaCyc_GH4I_590_MONOMER or MetaCyc_GH4I_1538_MONOMER or MetaCyc_GH4I_4258_MONOMER | -
MNXR949_i: Trimethylaminoacetate:L-homosysteine S-methyltransferase | homocysteine zwitterion + betaine <-> N,N-dimethylglycine zwitterion + L-methionine zwitterion | intracellular | 2.1.1.5 | SerAS12_0198 or SerAS12_0969 or SerAS12_3243 or SerAS12_3663 or SerAS12_4593 | -
MNXR4184_i: 3-Phospho-D-glycerate:NAD+ 2-oxidoreductase | H(+) + NADH(2-) + 3-phospho-hydroxypyruvate <-> 3-phospho-D-glycerate + NAD(+) | intracellular | 1.1.1.95 | SerAS12_2510 or SerAS12_4130 or MetaCyc_GH4I_1352_MONOMER or MetaCyc_GH4I_2575_MONOMER or MetaCyc_GH4I_4224_MONOMER | -
MNXR4195_i: 2-Phospho-D-glycerate 2,3-phosphomutase | 3-phospho-D-glycerate <-> 2-phospho-D-glycerate | intracellular | 5.4.2.1, 5.4.2.4 | SerAS12_0618 or SerAS12_1261 or SerAS12_4158 or SerAS12_4917 or MetaCyc_GH4I_80_MONOMER or MetaCyc_GH4I_648_MONOMER or MetaCyc_GH4I_3243_MONOMER or MetaCyc_GH4I_4252_MONOMER or MetaCyc_GH4I_5027_MONOMER | -
MNXR2757_i: ATP:(R)-glycerate 2-phosphotransferase | H(+) + 2-phospho-D-glycerate + ADP <-> D-glycerate + ATP | intracellular | 2.7.1.165, 2.7.1.31 | MetaCyc_GH4I_1111_MONOMER | -
MNXR2756_i: ATP:(R)-glycerate 3-phosphotransferase | H(+) + 3-phospho-D-glycerate + ADP <-> D-glycerate + ATP | intracellular | 2.7.1.31 | SerAS12_1070 or MetaCyc_GH4I_1111_MONOMER | -
MNXR2769_i: D-Glycerate:NAD+ 2-oxidoreductase | H(+) + NADH(2-) + 3-hydroxypyruvate <-> D-glycerate + NAD(+) | intracellular | 1.1.1.26, 1.1.1.29, 1.1.1.79, 1.1.1.81 | SerAS12_1881 or SerAS12_2480 | -
MNXR3016_i: D-Glycerate:NADP+ 2-oxidoreductase | H(+) + 3-hydroxypyruvate + NADPH <-> D-glycerate + NADP(+) | intracellular | 1.1.1.79, 1.1.1.81, 1.1.1.92 | SerAS12_1881 or SerAS12_2480 or MetaCyc_GH4I_1942_MONOMER | -
MNXR18214_i: R08558 | H(+) + betaine aldehyde + NADPH <-> NADP(+) + choline | intracellular | 1.1.1.-, 1.1.1.1 | SerAS12_0491 or SerAS12_1486 | -
MNXR56289_i: choline:acceptor 1-oxidoreductase | choline + an oxidized electron acceptor <-> AH2 + betaine aldehyde | intracellular | 1.1.99.1 | SerAS12_0491 or SerAS12_1486 or MetaCyc_GH4I_517_MONOMER or MetaCyc_GH4I_1539_MONOMER | -
MNXR1151_i: R08557 | H(+) + NADH(2-) + betaine aldehyde <-> NAD(+) + choline | intracellular | 1.1.1.-, 1.1.1.1, 1.1.99.1 | SerAS12_0491 or SerAS12_1486 | -
MNXR5057_i: L-threonine:NAD+ oxidoreductase | 2 H(+) + NADH(2-) + L-2-amino-3-oxobutanoate <-> L-threonine zwitterion + NAD(+) | intracellular | 1.1.1.103 | SerAS12_4920 or MetaCyc_GH4I_3853_MONOMER or MetaCyc_GH4I_5030_MONOMER | -
MNXR2572_i: dihydrolipoylprotein:NAD+ oxidoreductase | H(+) + NADH(2-) + lipoylprotein <-> dihydrolipoylprotein + NAD(+) | intracellular | 1.8.1.4 | SerAS12_3301 or SerAS12_4213 or SerAS12_4872 | -
MNXR55550_i: S-aminomethyldihydrolipoylprotein:(6S)-tetrahydrofolate aminomethyltransferase (ammonia-forming) | NH4(+) + dihydrolipoylprotein + (6R)-5,10-methylenetetrahydrofolate <-> (6S)-5,6,7,8-tetrahydrofolate + S(8)-aminomethyldihydrolipoylprotein | intracellular | 2.1.2.10 | SerAS12_4124 or SerAS12_3840 | -
MNXR55549_i: glycine:lipoylprotein oxidoreductase (decarboxylating and acceptor-aminomethylating) | CO(2) + S(8)-aminomethyldihydrolipoylprotein <-> glycine + lipoylprotein | intracellular | 1.4.4.2 | SerAS12_4122 | -
MNXR5056_i: L-Allothreonine acetaldehyde-lyase | glycine + acetaldehyde <-> L-allothreonine zwitterion | intracellular | 4.1.2.48, 4.1.2.49, 4.1.2.5 | SerAS12_1643 | -
MNXR2619_i: 5,10-Methylenetetrahydrofolate:glycine hydroxymethyltransferase | (6R)-5,10-methylenetetrahydrofolate + H2O + glycine <-> L-serine + (6S)-5,6,7,8-tetrahydrofolate | intracellular | 2.1.2.1 | SerAS12_3840 or SerAS12_4124 or MetaCyc_GH4I_3922_MONOMER | -
MNXR1363_i: L-serine hydro-lyase (adding homocysteine; L-cystathionine-forming) | H2O + L-cystathionine dizwitterion <-> homocysteine zwitterion + L-serine | intracellular | 4.2.1.22 | SerAS12_1600 | -
MNXR4486_i: O-phospho-L-serine phosphohydrolase | H2O + O-phospho-L-serine <-> L-serine + phosphate | intracellular | 3.1.3.2, 3.1.3.26, 3.1.3.3, 3.1.3.8 | SerAS12_0606 or MetaCyc_GH4I_636_MONOMER | -
MNXR4812_i: L-serine ammonia-lyase | NH4(+) + pyruvate <-> L-serine | intracellular | 4.2.1.13, 4.3.1.15, 4.3.1.17, 4.3.1.19 | SerAS12_1602 or SerAS12_2907 or SerAS12_0007 or SerAS12_1611 or SerAS12_1950 or SerAS12_4850 or MetaCyc_GH4I_1655_MONOMER or MetaCyc_GH4I_2974_MONOMER | -
MNXR58187_i: CDP-diacylglycerol:L-serine 3-phosphatidyltransferase | H(+) + CMP + 3-sn-phosphatidyl-L-serine <-> a CDP-diacylglycerol + L-serine | intracellular | 2.7.8.8 | SerAS12_3944 or MetaCyc_GH4I_4027_MONOMER | -
MNXR5139_i: L-serine hydro-lyase [adding 1-C-(indol-3-yl)glycerol 3-phosphate; L-tryptophan and glyceraldehyde-3-phosphate-forming] | H2O + D-glyceraldehyde 3-phosphate + L-tryptophan zwitterion <-> L-serine + (1S,2R)-1-C-(indol-3-yl)glycerol 3-phosphate(2-) | intracellular | 4.2.1.20 | SerAS12_2666 or SerAS12_2667 or MetaCyc_GH4I_2731_MONOMER or MetaCyc_GH4I_2732_MONOMER | -
MNXR35532_i: L-serine hydro-lyase (adding hydrogen sulfide, L-cysteine-forming) | H2O + L-cysteine zwitterion <-> H(+) + L-serine + hydrogen sulfide | intracellular | 4.2.1.22, 4.4.1.1 | SerAS12_1600 | -
MNXR5465_i: L-Serine:glyoxylate aminotransferase | L-serine + glyoxylate <-> glycine + 3-hydroxypyruvate | intracellular | 2.6.1.45 | SerAS12_3840 | -
MNXR5055_i: L-threonine acetaldehyde-lyase (glycine-forming) | glycine + acetaldehyde <-> L-threonine zwitterion | intracellular | 4.1.2.48, 4.1.2.5 | SerAS12_1643 or MetaCyc_GH4I_1696_MONOMER | -
MNXR5058_i: L-threonine ammonia-lyase (2-oxobutanoate-forming) | NH4(+) + 2-oxobutanoate <-> L-threonine zwitterion | intracellular | 4.3.1.19 | SerAS12_0007 or SerAS12_1611 or SerAS12_1950 or SerAS12_4850 or MetaCyc_GH4I_4953_MONOMER | -
MNXR5064_i: O-phospho-L-homoserine phosphate-lyase (adding water;L-threonine-forming) | O-phosphonato-L-homoserine(2-) + H2O <-> L-threonine zwitterion + phosphate | intracellular | 4.2.3.1, 4.2.99.2 | SerAS12_0625 or MetaCyc_GH4I_655_MONOMER | -
MNXR2743_i: Acetyl-CoA:glycine C-acetyltransferase | H(+) + CoA + L-2-amino-3-oxobutanoate <-> acetyl-CoA(4-) + glycine | intracellular | 2.3.1.29, 2.3.1.37 | SerAS12_4921 or MetaCyc_GH4I_1800_MONOMER or MetaCyc_GH4I_5031_MONOMER | -
MNXR628_i: succinyl-CoA:glycine C-succinyltransferase (decarboxylating) | H(+) + glycine + succinyl-CoA(5-) <-> CoA + CO(2) + 5-aminolevulinate | intracellular | 2.3.1.37 | SerAS12_1777 | -
MNXR8729_i: L-2,4-diaminobutanoate carboxy-lyase | H(+) + L-2,4-diazaniumylbutyrate <-> CO(2) + propane-1,3-diamine | intracellular | 4.1.1.86 | SerAS12_2398 or MetaCyc_GH4I_2463_MONOMER | -
MNXR4772_i: sarcosine:oxygen oxidoreductase (demethylating) | H2O + sarcosine + dioxygen <-> hydrogen peroxide + glycine + formaldehyde | intracellular | 1.5.3.1 | MetaCyc_GH4I_1896_MONOMER | -
MNXR4896_i: L-Serine:pyruvate aminotransferase | pyruvate + L-serine <-> L-alanine zwitterion + 3-hydroxypyruvate | intracellular | 2.6.1.51 | MetaCyc_GH4I_899_MONOMER | -
MNXR32268_i: 3-Phosphoserine:2-oxoglutarate aminotransferase | 2-oxoglutarate + O-phospho-L-serine <-> 3-phospho-hydroxypyruvate + L-glutamate | intracellular | 2.6.1.52 | SerAS12_1677 or MetaCyc_GH4I_1730_MONOMER | -
MNXR861_i: ATP:L-aspartate 4-phosphotransferase | ATP + L-aspartate(1-) <-> 4-phosphonato-L-aspartic acid(2-) + ADP | intracellular | 2.7.2.4 | SerAS12_0623 or SerAS12_4582 or SerAS12_4882 or MetaCyc_GH4I_653_MONOMER or MetaCyc_GH4I_4992_MONOMER or MetaCyc_GH4I_4679_MONOMER | -
MNXR4811_i: D-serine ammonia-lyase | NH4(+) + pyruvate <-> D-serine zwitterion | intracellular | 4.3.1.18 | SerAS12_2500 or MetaCyc_GH4I_2565_MONOMER | -
MNXR314_i: aminoacetone:oxygen oxidoreductase(deaminating) | NH4(+) + hydrogen peroxide + methylglyoxal <-> ammonioacetone + H2O + dioxygen | intracellular | 1.4.3.21, 1.4.3.4 | - | -

Genes: SerAS12_0618, SerAS12_1261, SerAS12_4158, SerAS12_4917, MetaCyc_GH4I_80_MONOMER, MetaCyc_GH4I_648_MONOMER, MetaCyc_GH4I_3243_MONOMER, MetaCyc_GH4I_4252_MONOMER, MetaCyc_GH4I_5027_MONOMER, SerAS12_2399, MetaCyc_GH4I_2464_MONOMER, SerAS12_0491, SerAS12_1486, MetaCyc_GH4I_517_MONOMER, MetaCyc_GH4I_1539_MONOMER, SerAS12_1485, MetaCyc_GH4I_590_MONOMER, MetaCyc_GH4I_1538_MONOMER, MetaCyc_GH4I_4258_MONOMER, SerAS12_1070, MetaCyc_GH4I_1111_MONOMER, SerAS12_2510, SerAS12_4130, MetaCyc_GH4I_1352_MONOMER, MetaCyc_GH4I_2575_MONOMER, MetaCyc_GH4I_4224_MONOMER, SerAS12_1600, SerAS12_1643, SerAS12_0623, SerAS12_4582, SerAS12_4882, MetaCyc_GH4I_653_MONOMER, MetaCyc_GH4I_4992_MONOMER, MetaCyc_GH4I_4679_MONOMER, SerAS12_1677, MetaCyc_GH4I_1730_MONOMER, SerAS12_0606, MetaCyc_GH4I_636_MONOMER, SerAS12_3840, SerAS12_4124, MetaCyc_GH4I_3922_MONOMER, SerAS12_0007, SerAS12_1611, SerAS12_1950, SerAS12_4850, MetaCyc_GH4I_4953_MONOMER, MetaCyc_GH4I_1696_MONOMER, SerAS12_0625, MetaCyc_GH4I_655_MONOMER, SerAS12_4920, MetaCyc_GH4I_3853_MONOMER, MetaCyc_GH4I_5030_MONOMER, SerAS12_4921, MetaCyc_GH4I_1800_MONOMER, MetaCyc_GH4I_5031_MONOMER, SerAS12_4741, MetaCyc_GH4I_3609_MONOMER, MetaCyc_GH4I_4844_MONOMER, SerAS12_1602, SerAS12_2907, MetaCyc_GH4I_1655_MONOMER, MetaCyc_GH4I_2974_MONOMER, SerAS12_0624, MetaCyc_GH4I_654_MONOMER, SerAS12_4122, SerAS12_1777, SerAS12_2500, MetaCyc_GH4I_2565_MONOMER, SerAS12_1881, SerAS12_2480, MetaCyc_GH4I_1942_MONOMER, SerAS12_3301, SerAS12_4213, SerAS12_4872, SerAS12_3944, MetaCyc_GH4I_4027_MONOMER, SerAS12_2666, SerAS12_2667, MetaCyc_GH4I_2731_MONOMER, MetaCyc_GH4I_2732_MONOMER, SerAS12_2398, MetaCyc_GH4I_2463_MONOMER, SerAS12_0198, SerAS12_0969, SerAS12_3243, SerAS12_3663, SerAS12_4593, MetaCyc_GH4I_899_MONOMER, MetaCyc_GH4I_1896_MONOMER